A KEGG organism pathway
Organism: Helicobacter acinonychis (Prokaryotes > Bacteria > Campylobacterota > Helicobacter)
Projected from a reference pathway through KEGG orthologs, so not all of it need apply to this organism.

Reaction sequence 1
(1) Pimeloyl-[acyl-carrier protein] => 8-Amino-7-oxononanoate. Pimeloyl-[acyl-carrier protein] + L-Alanine <=> 8-Amino-7-oxononanoate + Acyl-carrier protein + CO2 (R10124, EC 2.3.1.47). Catalysed by 8-amino-7-oxononanoate synthase: bioF (Hac_1410).
(2) New starting compound: Pimeloyl-CoA => 8-Amino-7-oxononanoate. Pimeloyl-CoA + L-Alanine <=> 8-Amino-7-oxononanoate + CoA + CO2 (R03210, EC 2.3.1.47). Catalysed by 8-amino-7-oxononanoate synthase: bioF.
(3) 8-Amino-7-oxononanoate => 7,8-Diaminononanoate. S-Adenosyl-L-methionine + 8-Amino-7-oxononanoate <=> S-Adenosyl-4-methylthio-2-oxobutanoate + 7,8-Diaminononanoate (R03231, EC 2.6.1.62). Catalysed by adenosylmethionine---8-amino-7-oxononanoate aminotransferase: bioA (Hac_0635).
(4) 7,8-Diaminononanoate => Dethiobiotin. ATP + 7,8-Diaminononanoate + CO2 <=> ADP + Orthophosphate + Dethiobiotin (R03182, EC 6.3.3.3). Catalysed by dethiobiotin synthetase: bioD (Hac_0043).
(5) Dethiobiotin => Biotin. Dethiobiotin + Sulfur donor + 2 S-Adenosyl-L-methionine + 2 e- + 2 H+ <=> Biotin + 2 L-Methionine + 2 5'-Deoxyadenosine (R01078, EC 2.8.1.6). Catalysed by biotin synthase: bioB (Hac_1730).

Reaction sequence 2 (genes listed for only part of it)
(1) Malonyl-[acyl-carrier protein] => Malonyl-[acp] methyl ester. S-Adenosyl-L-methionine + Malonyl-[acyl-carrier protein] <=> S-Adenosyl-L-homocysteine + Malonyl-[acp] methyl ester (R09543, EC 2.1.1.197). Catalysed by malonyl-CoA O-methyltransferase: bioC (Hac_0231).
(2) Malonyl-[acp] methyl ester => 3-Ketoglutaryl-[acp] methyl ester. Malonyl-[acp] methyl ester + Malonyl-[acyl-carrier protein] <=> 3-Ketoglutaryl-[acp] methyl ester + CO2 + Acyl-carrier protein (R10115, EC 2.3.1.179). Catalysed by 3-oxoacyl-[acyl-carrier-protein] synthase II: fabF (Hac_0779).
(3) 3-Ketoglutaryl-[acp] methyl ester => 3-Hydroxyglutaryl-[acp] methyl ester. 3-Ketoglutaryl-[acp] methyl ester + NADPH + H+ <=> 3-Hydroxyglutaryl-[acp] methyl ester + NADP+ (R10116, EC 1.1.1.100). Catalysed by 3-oxoacyl-[acyl-carrier protein] reductase: fabG (Hac_0781).
(4) 3-Hydroxyglutaryl-[acp] methyl ester => Enoylglutaryl-[acp] methyl ester. 3-Hydroxyglutaryl-[acp] methyl ester <=> Enoylglutaryl-[acp] methyl ester + H2O (R10117, EC 4.2.1.59). Catalysed by 3-hydroxyacyl-[acyl-carrier-protein] dehydratase: fabZ (Hac_0062).
(5) Enoylglutaryl-[acp] methyl ester => Glutaryl-[acp] methyl ester. Enoylglutaryl-[acp] methyl ester + NADPH + H+ <=> Glutaryl-[acp] methyl ester + NADP+ (R10118, EC 1.3.1.10). Catalysed by enoyl-[acyl-carrier protein] reductase I: fabI (Hac_0380).
(6) Glutaryl-[acp] methyl ester => 3-Ketopimeloyl-[acp] methyl ester. Glutaryl-[acp] methyl ester + Malonyl-[acyl-carrier protein] <=> 3-Ketopimeloyl-[acp] methyl ester + CO2 + Acyl-carrier protein (R10119, EC 2.3.1.179). Catalysed by 3-oxoacyl-[acyl-carrier-protein] synthase II: fabF.
(7) 3-Ketopimeloyl-[acp] methyl ester => 3-Hydroxypimeloyl-[acp] methyl ester. 3-Ketopimeloyl-[acp] methyl ester + NADPH + H+ <=> 3-Hydroxypimeloyl-[acp] methyl ester + NADP+ (R10120, EC 1.1.1.100). Catalysed by 3-oxoacyl-[acyl-carrier protein] reductase: fabG.
(8) 3-Hydroxypimeloyl-[acp] methyl ester => Enoylpimeloyl-[acp] methyl ester. 3-Hydroxypimeloyl-[acp] methyl ester <=> Enoylpimeloyl-[acp] methyl ester + H2O (R10121, EC 4.2.1.59). Catalysed by 3-hydroxyacyl-[acyl-carrier-protein] dehydratase: fabZ.
(9) Enoylpimeloyl-[acp] methyl ester => Pimeloyl-[acyl-carrier protein] methyl ester. Enoylpimeloyl-[acp] methyl ester + NADPH + H+ <=> Pimeloyl-[acyl-carrier protein] methyl ester + NADP+ (R10122, EC 1.3.1.10). Catalysed by enoyl-[acyl-carrier protein] reductase I: fabI.
(10) Pimeloyl-[acyl-carrier protein] methyl ester => Pimeloyl-[acyl-carrier protein]. Reaction R09725. No gene is listed for this step.

Further reactions
8-Amino-7-(carboxyamino)nonanoate => Dethiobiotin. 8-Amino-7-(carboxyamino)nonanoate + ATP <=> Dethiobiotin + ADP + Orthophosphate (R12934, EC 6.3.3.3). Catalysed by dethiobiotin synthetase: bioD.
Biotin => Biotinyl-5'-AMP. ATP + Biotin <=> Diphosphate + Biotinyl-5'-AMP (R01074, EC 6.3.4.15). Catalysed by BirA family transcriptional regulator, biotin operon repressor / biotin---[acetyl-CoA-carboxylase] ligase: birA (Hac_0574).
Biotinyl-5'-AMP => Holo-[carboxylase]. Biotinyl-5'-AMP + Apo-[carboxylase] <=> AMP + Holo-[carboxylase] (R05145, EC 6.3.4.15). Catalysed by BirA family transcriptional regulator, biotin operon repressor / biotin---[acetyl-CoA-carboxylase] ligase: birA.

The pathway described above: Biotin metabolism - Helicobacter acinonychis
KEGG pathway hac00780
Class: Metabolism > Metabolism of cofactors and vitamins

Modules complete in this genome
Biotin biosynthesis, pimeloyl-ACP/CoA => biotin (M00123)
